Redox homeostasis > controlled reactive oxygen generation > NADPH-oxidase (Rboh)
Aegilops tauschii, MapMan bin assignment (PLAZA 5.0)

Identifier: 10.1.1
Parent bin: Redox homeostasis > controlled reactive oxygen generation

Genes assigned to this bin (14):
AET1Gv20681600 AET1Gv20683500 AET1Gv20684200 AET1Gv20693500 AET1Gv20830200 AET3Gv20415100 AET3Gv20669100 AET3Gv20795300 AET4Gv20774000 AET4Gv20828800 AET5Gv20268700 AET5Gv20520600 AET5Gv20695000 AET6Gv20441800
